phytol salvage pathway

Organism: Physcomitrella patens
Source: MossCyc enzyme list, placed on PMN pathways by enzyme name (computationally predicted pathway/genome database)

Reactions in order:
1. phytol + CTP => H+ + phytyl monophosphate + CDP (EC 2.7.1.182; RXN-7683)
   enzyme: phytol kinase, encoded by Pp3c2_17720, Pp3c17_18850, Pp3c15_4110
2. phytyl monophosphate + a nucleoside triphosphate => phytyl diphosphate + a nucleoside diphosphate (EC 2.7.4; RXN-7763)
   no enzyme is linked to this step in the database

Genes (3): Pp3c2_17720, Pp3c17_18850, Pp3c15_4110

Identifier: PWY-5107
Synonyms: phytyl-PP biosynthesis (from phytol); phytyl-diphosphate biosynthesis (from phytol)
Pathway class: Diterpenoid Biosynthesis
Linked pathways: phytyl diphosphate -> vitamin E biosynthesis (tocopherols) -> phylloquinol biosynthesis; phytol -> chlorophyll a degradation I
Evidence in the reference record: experimental
References: PMID 16306049, 16361393

Summary (from the reference record of this pathway):
General Information: During senescence chlorophyll is degraded by chlorophyllase. This results in the release of large amounts of chlorophyllide and phytol. Although the degradation pathway of chlorophyllide (see chlorophyll a degradation I) has been the subject of a number of studies, the fate of phytol is not so clear. It has been shown that chlorophyll degradation is linked to vitamin E biosynthesis (tocopherols) during senescence, prompting the hypothesis that phytol released from chlorophyll might be channeled into tocopherol synthesis via a salvage pathway. This view was further supported by the phenotype of the Arabidopsis phytol kinase mutant vte5-1. Blocking the first step of phytol salvage, the mutant seed tocopherol levels were reduced to 20% of the wild type[PMID 16361393]. Feeding experiments of Arabidopsis seedlings with radioactive phytol have indeed shown that, besides chlorophyll, free phytol is incorporated into tocopherol and a variety of undefined lipid esters [PMID 16306049]. Moreover, although it is unlikely that large amounts of phytol released from chlorophyll degradation be incorporated into phylloquinone, this compound was nevertheless identified as a product of phytol recycling along with the other lipid esters [PMID 16306049]. Enzymatic steps: Although both enzyme activities required for this pathway (phytol kinase and phytyl-P kinase activities) have been detected in plants, only the enzymes catalyzing the phytol kinase reaction has been isolated: a mutant involved in tocopherol biosynthesis in Arabidopsis (vte5-1) has been shown to be affected in phytyl-P formation. The gene affected by the mutation was subsequently shown to encode a protein with phytol kinase activity when heterologously expressed in E. coli[PMID 16361393].
